# Phenylalanine, tyrosine and tryptophan biosynthesis - Rhodophyticola porphyridii
KEGG pathway rpoh00400
Organism: Rhodophyticola porphyridii (Prokaryotes > Bacteria > Alphaproteobacteria > Rhodophyticola)
Derived from the reference map by orthology, which does not show that the pathway is active here.
Only part of this genome's gene assignments is listed here.
Class: Metabolism > Amino acid metabolism

Shikimate pathway, phosphoenolpyruvate + erythrose-4P => chorismate (module M00022, complete in this genome)
(1) Phosphoenolpyruvate + D-Erythrose 4-phosphate => 2-Dehydro-3-deoxy-D-arabino-heptonate 7-phosphate. Reaction R01826.
(2) 2-Dehydro-3-deoxy-D-arabino-heptonate 7-phosphate => 3-Dehydroquinate. 2-Dehydro-3-deoxy-D-arabino-heptonate 7-phosphate <=> 3-Dehydroquinate + Orthophosphate (R03083, EC 4.2.3.4). Catalysed by 3-dehydroquinate synthase: aroB (ABWH90_05810).
(3) 3-Dehydroquinate <=> 3-Dehydroshikimate. 3-Dehydroquinate <=> 3-Dehydroshikimate + H2O (R03084, EC 4.2.1.10). Catalysed by 3-dehydroquinate dehydratase II: aroQ (ABWH90_07115).
(4) 3-Dehydroshikimate <=> Shikimate. Reaction R02413.
(5) Shikimate => Shikimate 3-phosphate. Reaction R02412.
(6) Shikimate 3-phosphate <=> 5-O-(1-Carboxyvinyl)-3-phosphoshikimate. Phosphoenolpyruvate + Shikimate 3-phosphate <=> Orthophosphate + 5-O-(1-Carboxyvinyl)-3-phosphoshikimate (R03460, EC 2.5.1.19). Catalysed by 3-phosphoshikimate 1-carboxyvinyltransferase: aroA (ABWH90_12690).
(7) 5-O-(1-Carboxyvinyl)-3-phosphoshikimate => Chorismate. 5-O-(1-Carboxyvinyl)-3-phosphoshikimate <=> Chorismate + Orthophosphate (R01714, EC 4.2.3.5). Catalysed by chorismate synthase: aroC (ABWH90_16180).

Tryptophan biosynthesis, chorismate => tryptophan (module M00023, complete in this genome)
(1) Chorismate => Anthranilate. Chorismate + Ammonia <=> Anthranilate + Pyruvate + H2O (R00985, EC 4.1.3.27). Catalysed by anthranilate synthase component I: trpE (ABWH90_09110). Alternatively: Chorismate + L-Glutamine <=> Anthranilate + Pyruvate + L-Glutamate (R00986, EC 4.1.3.27). Catalysed by anthranilate synthase component I: trpE.
(2) Anthranilate <=> N-(5-Phospho-D-ribosyl)anthranilate. Reaction R01073.
(3) N-(5-Phospho-D-ribosyl)anthranilate <=> 1-(2-Carboxyphenylamino)-1-deoxy-D-ribulose 5-phosphate. Reaction R03509.
(4) 1-(2-Carboxyphenylamino)-1-deoxy-D-ribulose 5-phosphate <=> Indoleglycerol phosphate. Reaction R03508.
(5) Indoleglycerol phosphate <=> L-Tryptophan. L-Serine + Indoleglycerol phosphate <=> L-Tryptophan + D-Glyceraldehyde 3-phosphate + H2O (R02722, EC 4.2.1.20). Catalysed by tryptophan synthase alpha chain: trpA (ABWH90_11930).

Further reactions
* Chorismate <=> Prephenate (R01715, EC 5.4.99.5). Catalysed by chorismate mutase: ABWH90_12620.
* Indoleglycerol phosphate <=> Indole. Indoleglycerol phosphate <=> Indole + D-Glyceraldehyde 3-phosphate (R02340, EC 4.2.1.20). Catalysed by tryptophan synthase alpha chain: trpA.
* Indole => L-Tryptophan. L-Serine + Indole <=> L-Tryptophan + H2O (R00674, EC 4.2.1.20). Catalysed by tryptophan synthase alpha chain: trpA.

Modules complete in this genome
* Shikimate pathway, phosphoenolpyruvate + erythrose-4P => chorismate (M00022)
* Tryptophan biosynthesis, chorismate => tryptophan (M00023)
* Phenylalanine biosynthesis, chorismate => phenylpyruvate => phenylalanine (M00024)
